AGORA2 Solobacterium moorei DSM 22971: Cholesterol metabolism
Organism: Solobacterium moorei DSM 22971
3 reactions and 2 genes.

- Dimethylallyl diphosphate + Isopentenyl diphosphate => Geranyl diphosphate + Diphosphate in the cytosol. Dimethylallyltranstransferase (EC 2.5.1.1), encoded by unknown genes and g.207281.CDS.1094.
- Geranyl diphosphate + Isopentenyl diphosphate => Farnesyl diphosphate + Diphosphate in the cytosol. Geranyltranstransferase (EC 2.5.1.10), encoded by unknown genes and g.207281.CDS.1094.
- Farnesyl diphosphate + Isopentenyl diphosphate => 2-trans,6-trans,10-trans-geranylgeranyl diphosphate(3-) + Diphosphate in the cytosol. Farnesyltranstransferase (EC 2.5.1.29), encoded by g.207281.CDS.1245.